MapMan bin: Protein modification > glycosylation > N-linked glycosylation > dolichol-phosphate biosynthesis > dehydro-dolichyl diphosphate synthase (DPS)
Species: Schrenkiella parvula
Database: MapMan bin assignment (PLAZA 5.0)
Identifier: 18.1.1.1.2
Parent bin: Protein modification > glycosylation > N-linked glycosylation > dolichol-phosphate biosynthesis

Genes assigned to this bin (4):
- Sp4g08330
- Sp6g20460
- Sp6g20470
- Sp6g20480
